Organism: Arabidopsis thaliana
Source: MapMan bin assignment (PLAZA 5.0)

Genes assigned to this bin (1):
- AO (L-aspartate oxidase)

MapMan bin: Coenzyme metabolism > NAD/NADP biosynthesis > de-novo pathway > aspartate oxidase
Identifier: 7.9.1.1
Parent bin: Coenzyme metabolism > NAD/NADP biosynthesis > de-novo pathway
